# Aminoacyl-tRNA biosynthesis - Volvox carteri f. nagariensis
KEGG pathway vcn00970
Organism: Volvox carteri f. nagariensis (Eukaryotes > Plants > Green algae > Chlorophyceae)
The steps and any description are KEGG's general ones. This genome's genes are matched to them by orthology.
Class: Genetic Information Processing > Translation

[Reactions]
  L-Tyrosine => L-Tyrosyl-tRNA(Tyr). ATP + L-Tyrosine + tRNA(Tyr) <=> AMP + Diphosphate + L-Tyrosyl-tRNA(Tyr) (R02918, EC 6.1.1.1). Catalysed by tyrosyl-tRNA synthetase: VOLCADRAFT_43315, VOLCADRAFT_83275.
  L-Alanine => L-Alanyl-tRNA. ATP + L-Alanine + tRNA(Ala) <=> AMP + Diphosphate + L-Alanyl-tRNA (R03038, EC 6.1.1.7). Catalysed by alanyl-tRNA synthetase: VOLCADRAFT_120886, VOLCADRAFT_89008, VOLCADRAFT_92618.
  L-Arginine => L-Arginyl-tRNA(Arg). ATP + L-Arginine + tRNA(Arg) <=> AMP + Diphosphate + L-Arginyl-tRNA(Arg) (R03646, EC 6.1.1.19). Catalysed by arginyl-tRNA synthetase: VOLCADRAFT_108162.
  L-Asparagine => L-Asparaginyl-tRNA(Asn). ATP + L-Asparagine + tRNA(Asn) <=> AMP + Diphosphate + L-Asparaginyl-tRNA(Asn) (R03648, EC 6.1.1.22). Catalysed by asparaginyl-tRNA synthetase: VOLCADRAFT_77490.
  L-Asparaginyl-tRNA(Asn) => L-Aspartyl-tRNA(Asn). L-Asparaginyl-tRNA(Asn) + L-Glutamate + Orthophosphate + ADP <=> L-Aspartyl-tRNA(Asn) + L-Glutamine + ATP + H2O (R04212, EC 6.3.5.6). Catalysed by aspartyl-tRNA(Asn)/glutamyl-tRNA(Gln) amidotransferase subunit A: VOLCADRAFT_86683; aspartyl-tRNA(Asn)/glutamyl-tRNA(Gln) amidotransferase subunit B: VOLCADRAFT_81690.
  L-Cysteine => L-Cysteinyl-tRNA(Cys). ATP + L-Cysteine + tRNA(Cys) <=> AMP + Diphosphate + L-Cysteinyl-tRNA(Cys) (R03650, EC 6.1.1.16). Catalysed by cysteinyl-tRNA synthetase: VOLCADRAFT_58337, VOLCADRAFT_66444.
  L-Glutamine => Glutaminyl-tRNA. ATP + L-Glutamine + tRNA(Gln) <=> AMP + Diphosphate + Glutaminyl-tRNA (R03652, EC 6.1.1.18). Catalysed by glutaminyl-tRNA synthetase: VOLCADRAFT_78635.
  Glutaminyl-tRNA => L-Glutamyl-tRNA(Gln). Glutaminyl-tRNA + L-Glutamate + Orthophosphate + ADP <=> L-Glutamyl-tRNA(Gln) + L-Glutamine + ATP + H2O (R03905, EC 6.3.5.7). Catalysed by aspartyl-tRNA(Asn)/glutamyl-tRNA(Gln) amidotransferase subunit A: VOLCADRAFT_86683; aspartyl-tRNA(Asn)/glutamyl-tRNA(Gln) amidotransferase subunit B: VOLCADRAFT_81690.
  Glycine => Glycyl-tRNA(Gly). ATP + Glycine + tRNA(Gly) <=> AMP + Diphosphate + Glycyl-tRNA(Gly) (R03654, EC 6.1.1.14). Catalysed by glycyl-tRNA synthetase: VOLCADRAFT_75635; glycyl-tRNA synthetase: VOLCADRAFT_59982.
  L-Histidine => L-Histidyl-tRNA(His). ATP + L-Histidine + tRNA(His) <=> AMP + Diphosphate + L-Histidyl-tRNA(His) (R03655, EC 6.1.1.21). Catalysed by histidyl-tRNA synthetase: VOLCADRAFT_63503, VOLCADRAFT_64783.
  L-Isoleucine => L-Isoleucyl-tRNA(Ile). ATP + L-Isoleucine + tRNA(Ile) <=> AMP + Diphosphate + L-Isoleucyl-tRNA(Ile) (R03656, EC 6.1.1.5). Catalysed by isoleucyl-tRNA synthetase: VOLCADRAFT_81773, VOLCADRAFT_93543.
  L-Leucine => L-Leucyl-tRNA. ATP + L-Leucine + tRNA(Leu) <=> AMP + Diphosphate + L-Leucyl-tRNA (R03657, EC 6.1.1.4). Catalysed by leucyl-tRNA synthetase: VOLCADRAFT_103034, VOLCADRAFT_89222.
  L-Lysine => L-Lysyl-tRNA. ATP + L-Lysine + tRNA(Lys) <=> AMP + Diphosphate + L-Lysyl-tRNA (R03658, EC 6.1.1.6). Catalysed by lysyl-tRNA synthetase, class II: VOLCADRAFT_62618, VOLCADRAFT_76143.
  L-Methionine => L-Methionyl-tRNA. ATP + L-Methionine + tRNA(Met) <=> AMP + Diphosphate + L-Methionyl-tRNA (R03659, EC 6.1.1.10). Catalysed by methionyl-tRNA synthetase: VOLCADRAFT_58186, VOLCADRAFT_82392.
  L-Methionyl-tRNA + 10-Formyltetrahydrofolate <=> Tetrahydrofolate + N-Formylmethionyl-tRNA (R03940, EC 2.1.2.9). Catalysed by methionyl-tRNA formyltransferase: VOLCADRAFT_106047, VOLCADRAFT_46718.
  L-Phenylalanine => L-Phenylalanyl-tRNA(Phe). ATP + L-Phenylalanine + tRNA(Phe) <=> AMP + Diphosphate + L-Phenylalanyl-tRNA(Phe) (R03660, EC 6.1.1.20). Catalysed by phenylalanyl-tRNA synthetase alpha chain: VOLCADRAFT_77052, VOLCADRAFT_82992; phenylalanyl-tRNA synthetase beta chain: VOLCADRAFT_120443.
  L-Proline => L-Prolyl-tRNA(Pro). ATP + L-Proline + tRNA(Pro) <=> AMP + Diphosphate + L-Prolyl-tRNA(Pro) (R03661, EC 6.1.1.15). Catalysed by prolyl-tRNA synthetase: VOLCADRAFT_109913, VOLCADRAFT_84558.
  L-Serine => L-Seryl-tRNA(Ser). ATP + L-Serine + tRNA(Ser) <=> AMP + Diphosphate + L-Seryl-tRNA(Ser) (R03662, EC 6.1.1.11). Catalysed by seryl-tRNA synthetase: VOLCADRAFT_81049, VOLCADRAFT_82377.
  L-Threonine => L-Threonyl-tRNA(Thr). ATP + L-Threonine + tRNA(Thr) <=> AMP + Diphosphate + L-Threonyl-tRNA(Thr) (R03663, EC 6.1.1.3). Catalysed by threonyl-tRNA synthetase: VOLCADRAFT_102823, VOLCADRAFT_70347.
  L-Tryptophan => L-Tryptophanyl-tRNA(Trp). ATP + L-Tryptophan + tRNA(Trp) <=> AMP + Diphosphate + L-Tryptophanyl-tRNA(Trp) (R03664, EC 6.1.1.2). Catalysed by tryptophanyl-tRNA synthetase: VOLCADRAFT_63500, VOLCADRAFT_80016.
  L-Valine => L-Valyl-tRNA(Val). ATP + L-Valine + tRNA(Val) <=> AMP + Diphosphate + L-Valyl-tRNA(Val) (R03665, EC 6.1.1.9). Catalysed by valyl-tRNA synthetase: VOLCADRAFT_107675, VOLCADRAFT_60821.
  L-Aspartate => L-Aspartyl-tRNA(Asp). tRNA(Asp) + L-Aspartate + ATP <=> L-Aspartyl-tRNA(Asp) + Diphosphate + AMP (R05577, EC 6.1.1.12). Catalysed by aspartyl-tRNA synthetase: VOLCADRAFT_58252; aspartyl-tRNA synthetase: VOLCADRAFT_72624.
  L-Glutamate => L-Glutamyl-tRNA(Glu). tRNA(Glu) + L-Glutamate + ATP <=> L-Glutamyl-tRNA(Glu) + Diphosphate + AMP (R05578, EC 6.1.1.17). Catalysed by glutamyl-tRNA synthetase: VOLCADRAFT_106276, VOLCADRAFT_77768.
  L-Serine => L-Seryl-tRNA(Sec). ATP + L-Serine + tRNA(Sec) <=> AMP + Diphosphate + L-Seryl-tRNA(Sec) (R08218, EC 6.1.1.11). Catalysed by seryl-tRNA synthetase: VOLCADRAFT_81049, VOLCADRAFT_82377.
  O-Phosphoseryl-tRNA(Sec) => L-Selenocysteinyl-tRNA(Sec). O-Phosphoseryl-tRNA(Sec) + Selenophosphoric acid + H2O <=> L-Selenocysteinyl-tRNA(Sec) + 2 Orthophosphate (R08224, EC 2.9.1.2). Catalysed by O-phospho-L-seryl-tRNASec:L-selenocysteinyl-tRNA synthase: VOLCADRAFT_66969.
